MapMan bin: Cell wall organisation > pectin > rhamnogalacturonan II
Species: Selaginella moellendorffii
Database: MapMan bin assignment (PLAZA 5.0)
Identifier: 21.3.3
Parent bin: Cell wall organisation > pectin
Child terms with annotated genes: Cell wall organisation > pectin > rhamnogalacturonan II > biosynthesis (4)

Cell wall organisation > pectin > rhamnogalacturonan II > biosynthesis (4):
SMO340G0074 SMO367G0216 SMO196G0043 SMO347G0325
